EMBL GEMs Bacillus novalis FJAT 14227, a genome-scale metabolic model of Bacillus novalis FJAT 14227: subsystems with one or two reactions
The model file names no subsystems; reactions are grouped by the subsystem or pathway that their identifiers have in BiGG, VMH, KEGG or MetaCyc, so a group may be only a fragment of its pathway.

Ubiquinone and other terpenoid-quinone biosynthesis
1. 2 succinyl 6 hydroxy 2 4 cyclohexadiene 1 carboxylate synthase (2S6HCCi), EC 2.2.1.9, 2.5.1.64, 4.1.1.71
   2-Oxoglutarate + H+ + Isochorismate → 2-Succinyl-6-hydroxy-2,4-cyclohexadiene-1-carboxylate + CO2 + Pyruvate  (cytosol)
   Genes: WP_066091114.1

PHAs Metabolism
1. 3 Hydroxyacyl ACPCoA Transacylase (3HAACOAT140)
   (R)-3-Hydroxytetradecanoyl-[acyl-carrier protein] + CoA ⇌ Acyl carrier protein + (R)-3-hydroxytetradecanoyl-coa  (cytosol)
   Genes: WP_066084621.1
2. 3R  3 Hydroxyacyl CoANADP oxidoreductase (RHACOAR140), EC 1.1.1.36
   3-Oxotetradecanoyl-CoA + H+ + NADPH ⇌ NADP+ + (R)-3-hydroxytetradecanoyl-coa  (cytosol)

Benzoate degradation
1. 3-oxoadipyl-CoA thiolase (3OXCOAT), EC 2.3.1.174
   CoA + 3-Oxoadipyl-CoA → Acetyl-CoA + Succinyl-CoA  (cytosol)
   Genes: WP_066083500.1 or WP_066089524.1 or WP_082805038.1

Urea cycle and metabolism of amino groups
1. 4-Aminobutyraldehyde:NAD+ oxidoreductase (4ABUTD), EC 1.2.1.3
   4-Aminobutanal + H2O + NADP+ → 4-Aminobutanoate + 2 H+ + NADPH  (cytosol)
   Genes: WP_066092766.1

Vitamins & Cofactor Biosynthesis
1. [acyl-carrier-protein] phosphodiesterase (ACPpds), EC 3.1.4.14
   Acyl carrier protein + H2O → Apoprotein + H+ + Pantetheine 4'-phosphate  (cytosol)
   Genes: WP_066091504.1 or WP_066092557.1

Vitamins and Cofactor Biosynthesis
1. Acyl Carrier Protein Synthase (ACPS), EC 3.6.1.-
   CoA + H2O → 2 H+ + Pantetheine 4'-phosphate + Adenosine 3',5'-bisphosphate  (cytosol)
   Genes: WP_066088666.1
2. Phosphopantothenate-cysteine ligase (PPNCL), EC 6.3.2.5
   D-4'-Phosphopantothenate + CTP + L-Cysteine → N-((R)-4-Phosphopantothenoyl)-L-cysteine + CDP + H+ + Phosphate  (cytosol)
   Genes: WP_066085209.1

Propanoate metabolism
1. Acetyl-CoA synthase (propionate) (ACS2), EC 6.2.1.17
   ATP + CoA + Propionate (n-C3:0) → AMP + Propanoyl-CoA + Diphosphate  (cytosol)
   Genes: WP_066090872.1
2. Propionyl-CoA carboxylase (PPCOAC), EC 6.4.1.3
   ATP + Bicarbonate + Propanoyl-CoA → ADP + H+ + (S)-Methylmalonyl-CoA + Phosphate  (cytosol)
   Genes: WP_066085062.1 or WP_066089592.1 or (WP_066085059.1 and WP_066089592.1)

Alternate Carbon, Butanediol Metabolism
1. Acetoin dehydrogenase (ACTD2)
   CoA + NAD+ + R Acetoin → Acetaldehyde + Acetyl-CoA + H+ + NADH  (cytosol)
   Genes: WP_066090877.1 and WP_066090882.1 and WP_066090885.1

Purine metabolism (De novo)
1. Phosphoribosylaminoimidazole carboxylase  ATP dependent (AIRC1)
   5-amino-1-(5-phospho-D-ribosyl)imidazole + ATP + CO2 + H2O → 5-amino-1-(5-phospho-D-ribosyl)imidazole-4-carboxylate + ADP + 2 H+ + Phosphate  (cytosol)
   Genes: WP_066095464.1 and WP_066097203.1

Stickland Reaction
1. D-alanine transaminase (ALATA_D), EC 2.6.1.21
   2-Oxoglutarate + D-Alanine ⇌ D-Glutamate + Pyruvate  (cytosol)
   Genes: WP_066090938.1

Tryptophan metabolism
1. Aldehyde dehydrogenase (indole-3-acetaldehyde, NAD) (ALDD20x), EC 1.2.1.3
   H2O + NAD+ + Indole 3 acetaldehyde → 2 H+ + NADH + Indole 3 acetate  (cytosol)
2. Tryptophan transaminase (TRPTA), EC 2.6.1.27
   2-Oxoglutarate + L-Tryptophan ⇌ L-Glutamate + Indolepyruvate  (cytosol)
   Genes: WP_066083510.1 or WP_066086853.1 or WP_066095066.1

Phenylalanine, tyrosine and tryptophan biosynthesis
1. Anthranilate synthase 2 (ANS2), EC 4.1.3.27
   Chorismate + Ammonium → Anthranilate + H+ + H2O + Pyruvate  (cytosol)
   Genes: WP_066088816.1 and WP_066088818.1

ATP-driven transport
1. L-arginine transport via ABC system (ARGabc), EC 3.6.3.21
   ATP [cytosol] + H2O [cytosol] + L-Arginine [extracellular space] → ADP [cytosol] + L-Arginine [cytosol] + H+ [cytosol] + Phosphate [cytosol]
   Genes: WP_066089601.1 and WP_066089603.1 and WP_066089607.1
2. L-threonine transport via ABC system (THRabc)
   ATP [cytosol] + H2O [cytosol] + L-Threonine [extracellular space] → ADP [cytosol] + H+ [cytosol] + Phosphate [cytosol] + L-Threonine [cytosol]
   Genes: WP_066085729.1 and WP_066094147.1 and WP_066094151.1 and WP_066094154.1 and WP_066094158.1

Glycine, serine and threonine metabolism
1. Betaine-aldehyde dehydrogenase (BETALDHx), EC 1.2.1.8
   Betaine aldehyde + H2O + NAD+ → Glycine betaine + 2 H+ + NADH  (cytosol)
   Genes: WP_066092830.1
2. Glycine-cleavage complex (GCCa), EC 1.4.4.2
   Glycine + H+ + Lipoylprotein → CO2 + S Aminomethyldihydrolipoylprotein  (cytosol)
   Genes: WP_066089839.1 and WP_066089842.1

Aromatic Compounds Degradation, Toluene Pathway
1. Catechol 2 3 dioxygenase (CAT23DOX), EC 1.13.11.2
   O2 + Catechol → 2-Hydroxymuconate semialdehyde  (cytosol)
   Genes: WP_066092733.1
2. 2 hydroxymuconic semi aldehyde (HMSH), EC 3.7.1.9
   H2O + 2-Hydroxymuconate semialdehyde → Formate + 2 H+ + 2-Oxopent-4-enoate  (cytosol)
   Genes: WP_082805118.1

Other Amino Acid Metabolism
1. Choline dehydrogenase (CHOLD), EC 1.1.1.1
   Choline + NAD+ → Betaine aldehyde + H+ + NADH  (cytosol)
2. D amino acid oxidase (DALAOX), EC 1.4.3.3
   D-Alanine + H2O + O2 → Hydrogen peroxide + Ammonium + Pyruvate  (cytosol)
   Genes: WP_066091153.1

Alternate Carbon and Nitrogen source, Amines and Polyamines Metabolism
1. CHOLINE-SULFATASE-RXN (CHOLSH), EC 3.1.6.6
   H2O + Choline sulfate → Choline + H+ + Sulfate  (cytosol)
   Genes: WP_066092219.1

Aromatic Compound degradation
1. P-cresol transport vis diffusion (extra-organism to periplasm) (CREStex)
   P-Cresol [periplasm] ⇌ P-Cresol [extracellular space]
2. P-cresol methylhydroxylase (membrane bound, enzyme) (PCMEH2pp)
   H2O + P-Cresol + 2 Periplasmic cytochromes c type oxidized → 2 H+ + 4-Hydroxy-benzyl alcohol + 2 Periplasmic cytochromes c type - reduced  (periplasm)

Folate biosynthesis
1. Dihydroneopterin aldolase (DHNPA_1)
   Dihydroneopterin → Glycolaldehyde + 2 Amino 4 hydroxy 6 hydroxymethyl 7 8 dihydropteridine  (cytosol)
   Genes: WP_066094589.1
2. Dihydropteroate synthase (DHPS)
   4-Aminobenzoate + 2 Amino 4 hydroxy 6 hydroxymethyl 7 8 dihydropteridine → Dihydropteroate + H2O  (cytosol)
   Genes: WP_066094586.1

Fatty Acid Metabolism
1. Fatty acid oxidation (octadecanoate) (FAO3)
   ATP + 9 CoA + 8 FAD + 8 H2O + 8 NAD+ + Octadecanoate (n-C18:0) → 9 Acetyl-CoA + AMP + 8 FADH2 + 8 H+ + 8 NADH + Diphosphate  (cytosol)

Fructose and mannose metabolism
1. D Fructose 1 phosphate D glyceraldehyde 3 phosphate lyase (FBA2), EC 4.1.2.13
   D-Fructose 1-phosphate ⇌ Dihydroxyacetone phosphate + D-Glyceraldehyde  (cytosol)
   Genes: WP_066087725.1 or WP_066093948.1
2. Mannose 1 phosphate guanylyltransferase (MAN1PT), EC 2.7.7.13
   GTP + H+ + D-Mannose 1-phosphate → GDP-D-mannose + Diphosphate  (cytosol)
   Genes: WP_066091922.1

Methane metabolism
1. Formate dehydrogenase (FDH), EC 1.2.1.2
   Formate + NAD+ → CO2 + NADH  (cytosol)
   Genes: (WP_066086443.1 and WP_066086447.1) or (WP_066086447.1 and WP_066088717.1) or (WP_066086447.1 and WP_066094357.1)

Wood Ljungadhl Pathway
1. Formate Dehydrogenase(Ferredoxin dependent) (FDH7)
   CO2 + H+ + Ferredoxin (reduced form 4:2) → Formate + Ferredoxin (oxidized form 4:2)  (cytosol)
   Genes: WP_066088714.1

Phosphate and sulfur
1. FmnRD dependent monooxygenase  methanesulfonate (FDMO_1)
   Methanesulfonate + O2 + Flavin mononucleotide reduced → Formaldehyde + FMN + H+ + H2O + Sulfite  (cytosol)
   Genes: WP_066089798.1
2. Sulfite reductase  NADPH2 (SULR_1), EC 1.8.1.2
   4 H+ + 3 NADPH + Sulfite → 3 H2O + Hydrogen sulfide + 3 NADP+  (cytosol)
   Genes: WP_066086490.1 or WP_066096426.1

Respiratory chain
1. FRDO, EC 1.18.1.2
   NADP+ + Reduced ferredoxin ⇌ H+ + NADPH + Oxidized ferredoxin  (cytosol)

One carbon pool by folate
1. Glycine cleavage complex (GCCb), EC 2.1.2.10
   5,6,7,8-Tetrahydrofolate + S Aminomethyldihydrolipoylprotein → 5,10-Methylenetetrahydrofolate + Ammonium + Dihydrolipolprotein  (cytosol)
   Genes: WP_066089845.1

Glucan Metabolism
1. Glucan hydrolysis by beta-1,4- and beta-1,3 glucosidase (GLS)
   3 H2O + Beta-1,3/1,4-glucan (Barley, n=4, Glc beta1->3,4 Glc) → 4 D-Glucose  (cytosol)
   Genes: WP_066082890.1 or WP_082805136.1
2. Glucan hydrolysis by beta-1,4- and beta-1,3 glucosidase (GLS2)
   5 H2O + Beta-1,3/1,4-glucan (Barley, n=6, Glc beta1->3,4 Glc) → 6 D-Glucose  (cytosol)
   Genes: WP_066082890.1 or WP_082805136.1

Glutathione metabolism
1. Glutathione peridoxase (GTHPi), EC 1.11.1.9
   2 Reduced glutathione + Hydrogen peroxide → Oxidized glutathione + 2 H2O  (cytosol)
   Genes: WP_066089720.1 or WP_066092252.1

Nitrite metabolism
1. Hydroxylamine reductase (HAMR), EC 1.7.99.1
   2 H+ + NADH + Hydroxylamine → H2O + NAD+ + Ammonium  (cytosol)
   Genes: WP_066089184.1

Terpenoid backbone biosynthesis
1. Hydroxymethylglutaryl-CoA lyase (HMGL), EC 4.1.3.4
   Hydroxymethylglutaryl CoA → Acetoacetate + Acetyl-CoA  (cytosol)
   Genes: WP_066089527.1

Channel-type facilitator
1. Potassium transport out via proton antiport (Kt3r)
   Potassium [cytosol] + H+ [extracellular space] → H+ [cytosol] + Potassium [extracellular space]
   Genes: WP_024027262.1 or WP_066095345.1 or WP_066095351.1 or WP_066095353.1 or WP_066095357.1 or WP_066095361.1

Laminarine Metabolism
1. Laminaribiase (LMN2)
   H2O + Laminaribiose → 2 D-Glucose  (cytosol)
   Genes: WP_066082890.1 or WP_082805136.1

Photosynthesis
1. Mehler reaction (MEHLER), EC 1.6.3.2
   H+ + NADPH + 0.5 O2 → H2O + NADP+  (cytosol)
   Genes: WP_082804828.1

Inositol phosphate metabolism
1. Myo Inositol 1 phosphate synthase (MI1PS), EC 5.5.1.4
   D-Glucose 6-phosphate → 1D-myo-Inositol 1-phosphate  (cytosol)
   Genes: WP_066091257.1

1 2 Propanediol Catabolism
1. Methylmalonate-semialdehyde dehydrogenase (propanol) (MMSAD2), EC 1.2.1.87
   CoA + NAD+ + Propanal ⇌ H+ + NADH + Propanoyl-CoA  (cytosol)
   Genes: WP_066087428.1 or WP_066087444.1

Inositol Metabolism
1. Methylmalonate-semialdehyde dehydrogenase (malonic semialdehyde) (MMSAD3), EC 1.2.1.27
   CoA + Malonate semialdehyde + NAD+ → Acetyl-CoA + CO2 + NADH  (cytosol)
   Genes: WP_066087444.1

Nicotinate and nicotinamide metabolism
1. NAPRTase (NAPRT), EC 2.4.2.11
   H+ + Nicotinate + 5-Phospho-alpha-D-ribose 1-diphosphate → Nicotinate D-ribonucleotide + Diphosphate  (cytosol)
   Genes: WP_066095618.1

Biomass and maintenance functions
1. Nucleoside-triphosphatase (ATP) (NTP1), EC 3.6.4.9
   ATP + H2O → ADP + H+ + Phosphate  (cytosol)
   Genes: WP_066083331.1 or WP_066085257.1 or WP_066087921.1
2. ATP maintenance requirement (ATPM), EC 3.6.1.15, 3.6.1.3, 3.6.1.5
   ATP + H2O → ADP + H+ + Phosphate  (cytosol)
   Genes: none (spontaneous)

Nitrate Reduction Pathway
1. Nitrite Reductase (hydroxylamine forming) (NTRIR5)
   5 H+ + Nitrite + 2 Ferredoxin (reduced form 4:2) → H2O + 2 Ferredoxin (oxidized form 4:2) + Hydroxylamine  (cytosol)

Gluconeogenesis
1. Pyruvate dehydrogenase (lipoamide) (PDHa), EC 1.2.4.1
   H+ + Pyruvate + Lipoamide → CO2 + S-Acetyldihydrolipoamide  (cytosol)
2. Pyruvate dehydrogenase (dihydrolipoamide) reversible (PDHbr), EC 2.3.1.12
   CoA + S-Acetyldihydrolipoamide ⇌ Acetyl-CoA + Dihydrolipoamide  (cytosol)
   Genes: WP_066085059.1

NAD Metabolism
1. Purine nucleoside phosphorylase (PNP), EC 2.4.2.1
   Phosphate + N Ribosylnicotinamide C11H15N2O5 ⇌ H+ + Nicotinamide + Alpha-D-Ribose 1-phosphate  (cytosol)
   Genes: WP_066088894.1 or WP_066089491.1

Starch metabolism
1. Pullulane hydrolysis by alpha-1,6 pullulanase and ? (PULLe)
   399 H2O + Pullulan (n=1200 repeat units, alpha-1,4 and alph-1,6 bounds) → 400 Maltotriose  (extracellular space)
   Genes: WP_066090926.1

Nucleotides
1. Sulfate adenylyltransferase (SADT), EC 2.7.7.4
   ATP + H+ + Sulfate → Adenosine 5'-phosphosulfate + Diphosphate  (cytosol)
   Genes: WP_066087618.1

Alanine, aspartate and glutamate metabolism
1. Serine-pyruvate aminotransferase (SPTc), EC 2.6.1.51
   Pyruvate + L-Serine ⇌ L-Alanine + Hydroxypyruvate  (cytosol)

Oxidoreduction of electron transfer metabolites
1. Succinyl-coA reductase (NADPH) (SSCOARy), EC 1.2.1.76
   H+ + NADPH + Succinyl-CoA ⇌ CoA + NADP+ + Succinic semialdehyde  (cytosol)
   Genes: WP_066091219.1

Cofactor and Prosthetic Group Metabolism
1. Hydrogen peroxide reductase (thioredoxin) (THIORDXi), EC 1.11.1.16
   Hydrogen peroxide + Reduced thioredoxin → 2 H2O + Oxidized thioredoxin  (cytosol)
   Genes: (WP_066083848.1 and WP_066087249.1) or (WP_066083848.1 and WP_066090648.1) or (WP_066084862.1 and WP_066087249.1) or (WP_066084862.1 and WP_066088293.1)

Thiamine metabolism
1. Thiaminase (TMN), EC 3.5.99.2
   H2O + Thiamin → 4-Amino-5-hydroxymethyl-2-methylpyrimidine + 4-Methyl-5-(2-hydroxyethyl)-thiazole + H+  (cytosol)
   Genes: WP_066096411.1

Aminosugar metabolism
1. UDP-N-acetyl-D-glucosamine 2-epimerase (Hydrolysis) (UAG2EMA), EC 5.1.3.7
   H2O + UDP-N-acetyl-D-glucosamine → N-Acetyl-D-mannosamine + H+ + UDP  (cytosol)
   Genes: WP_066096943.1

UREA CYCLE
1. Urease (UREA), EC 3.5.1.5
   2 H+ + H2O + Urea → CO2 + 2 Ammonium  (cytosol)
   Genes: (WP_066088611.1 and WP_066088614.1 and WP_066096668.1) or (WP_066088599.1 and WP_066088602.1 and WP_066088605.1 and WP_066088608.1 and WP_066088611.1 and WP_066088614.1 and WP_066096668.1)

Xylan Metabolism
1. Exo-xylosidase (XYLOS2)
   2 H2O + Xylotriose ⇌ 3 D-Xylose  (cytosol)
   Genes: WP_066082890.1 or WP_082805136.1
2. Exo-xylosidase (XYLOS3)
   H2O + Xylobiose ⇌ 2 D-Xylose  (cytosol)
   Genes: WP_066082890.1 or WP_082805136.1